Organism: Atopomonas hussainii. Proteins placed by automatic annotation (unreviewed entries).

Sub-pathway: glutaryl-CoA from L-lysine
Step 6 of 6: dihydrolipoyllysine-residue succinyltransferase (EC 2.3.1.61). Genes: SAMN05216214_10686 (A0A1H7KUH6)
  N(6)-[(R)-dihydrolipoyl]-L-lysyl-[protein] + succinyl-CoA = N(6)-[(R)-S(8)-succinyldihydrolipoyl]-L-lysyl-[protein] + CoA [RHEA:15213]

Pathway: L-lysine degradation via saccharopine pathway (amino-acid degradation) in Atopomonas hussainii.
